Urea cycle in Clostridium paraputrificum ERR1022469
Subsystem of AGORA2 Clostridium paraputrificum ERR1022469, a genome-scale metabolic model of Clostridium paraputrificum ERR1022469, version 2.01. It holds 7 reactions and 14 genes.

- Acetyl-CoA + L-glutamate → N-acetyl-L-glutamate(2-) + CoA + H+ in the cytosol. N-acetylglutamate synthase (EC 2.3.1.1), encoded by ERR1022469.contigs.RAST.CDS.968 or ERR1022469.contigs.RAST.CDS.3158.
- N(2)-acetyl-L-ornithine + H2O ⇌ Acetate + Ornithine in the cytosol. Acetylornithine deacetylase, reversible (EC 3.5.1.14, 3.5.1.16), encoded by ERR1022469.contigs.RAST.CDS.6024 or ERR1022469.contigs.RAST.CDS.5135.
- Carbamoyl phosphate + Ornithine ⇌ L-citrulline + H+ + phosphate in the cytosol. ornithine carbamoyltransferase (EC 2.1.3.3), encoded by ERR1022469.contigs.RAST.CDS.965 or ERR1022469.contigs.RAST.CDS.4378 or ERR1022469.contigs.RAST.CDS.3161.
- 2-acetamido-5-oxopentanoate + NADP+ + phosphate ⇌ N-acetyl-L-gamma-glutamyl phosphate(3-) + H+ + NADPH in the cytosol. N-acetyl-g-glutamyl-phosphate reductase (EC 1.2.1.38), encoded by ERR1022469.contigs.RAST.CDS.969 or ERR1022469.contigs.RAST.CDS.3157.
- L-arginine + H2O → Ornithine + Urea in the cytosol. Arginase (EC 3.5.3.1), encoded by ERR1022469.contigs.RAST.CDS.6635 or ERR1022469.contigs.RAST.CDS.5072.
- L-Glutamate 5-semialdehyde → 1-Pyrroline-5-carboxylate + H2O + H+ in the cytosol. L-Glutamate 5-Semialdehyde Dehydratase (Spontaneous), no gene assigned.
- S-Adenosylmethioninamine + Putrescine → 5-Methylthioadenosine + H+ + Spermidine in the cytosol. Spermidine Synthase (EC 2.5.1.16), encoded by ERR1022469.contigs.RAST.CDS.3228 or ERR1022469.contigs.RAST.CDS.287 or ERR1022469.contigs.RAST.CDS.1639.